EMBL GEMs Salinibacillus kushneri CGMCC 1 3566: Amino Acid Metabolism
Organism: Salinibacillus kushneri CGMCC 1 3566
3 reactions and 3 genes.
The model file names no subsystems; reactions are grouped by the subsystem or pathway that their identifiers have in BiGG, VMH, KEGG or MetaCyc, so a group may be only a fragment of its pathway.

1. L-alanine dehydrogenase, EC 1.4.1.1
   L-Alanine + H2O + NAD+ => H+ + NADH + Ammonium + Pyruvate  (cytosol)
   Genes: WP_093136284.1

2. Pyridoxal-5-phosphate synthase
   Glyceraldehyde 3-phosphate + L-Glutamine + Alpha-D-Ribose 5-phosphate => L-Glutamate + H+ + 3 H2O + Phosphate + Pyridoxal 5'-phosphate  (cytosol)

3. Ornithine transacetylase, EC 2.3.1.35
   N2-Acetyl-L-ornithine + L-Glutamate <=> N-Acetyl-L-glutamate + Ornithine  (cytosol)
   Genes: WP_093131640.1 or WP_093132160.1